Purine and Pyrimidine Biosynthesis in Marinactinospora thermotolerans DSM 45154
Subsystem of EMBL GEMs Marinactinospora thermotolerans DSM 45154, a genome-scale metabolic model of Marinactinospora thermotolerans DSM 45154. It holds 20 reactions and 25 genes.
The model file names no subsystems; reactions are grouped by the subsystem or pathway that their identifiers have in BiGG, VMH, KEGG or MetaCyc, so a group may be only a fragment of its pathway.

1. Adenylosuccinate synthase (ADSS), EC 6.3.4.4
   L-Aspartate + GTP + IMP → N6-(1,2-Dicarboxyethyl)-AMP + GDP + 2 H+ + Phosphate  (cytosol)
   Genes: WP_078761828.1

2. Adenylsuccinate lyase (ADSL1r), EC 4.3.2.2
   N6-(1,2-Dicarboxyethyl)-AMP ⇌ AMP + Fumarate  (cytosol)
   Genes: WP_078761831.1

3. Adenylosuccinate lyase (ADSL2r), EC 4.3.2.2
   (S)-2-[5-Amino-1-(5-phospho-D-ribosyl)imidazole-4-carboxamido]succinate ⇌ 5-Amino-1-(5-Phospho-D-ribosyl)imidazole-4-carboxamide + Fumarate  (cytosol)
   Genes: WP_078761831.1

4. Phosphoribosylaminoimidazolecarboxamide formyltransferase (AICART), EC 2.1.2.3
   10-Formyltetrahydrofolate + 5-Amino-1-(5-Phospho-D-ribosyl)imidazole-4-carboxamide ⇌ 5-Formamido-1-(5-phospho-D-ribosyl)imidazole-4-carboxamide + 5,6,7,8-Tetrahydrofolate  (cytosol)
   Genes: WP_078761698.1

5. IMP cyclohydrolase (IMPC), EC 3.5.4.10
   H2O + IMP ⇌ 5-Formamido-1-(5-phospho-D-ribosyl)imidazole-4-carboxamide  (cytosol)
   Genes: WP_078761698.1

6. Phosphoribosylglycinamide formyltransferase (GARFT), EC 2.1.2.2
   10-Formyltetrahydrofolate + N1-(5-Phospho-D-ribosyl)glycinamide ⇌ N2-Formyl-N1-(5-phospho-D-ribosyl)glycinamide + H+ + 5,6,7,8-Tetrahydrofolate  (cytosol)
   Genes: WP_078761699.1

7. Phosphoribosylformylglycinamidine synthase (PRFGS), EC 6.3.5.3
   ATP + N2-Formyl-N1-(5-phospho-D-ribosyl)glycinamide + L-Glutamine + H2O → ADP + 2-(Formamido)-N1-(5-phospho-D-ribosyl)acetamidine + L-Glutamate + H+ + Phosphate  (cytosol)
   Genes: WP_078760747.1 and WP_078760749.1

8. Phosphoribosylaminoimidazole synthase (PRAIS), EC 6.3.3.1
   ATP + 2-(Formamido)-N1-(5-phospho-D-ribosyl)acetamidine → ADP + 5-amino-1-(5-phospho-D-ribosyl)imidazole + 2 H+ + Phosphate  (cytosol)
   Genes: WP_078760664.1

9. Aspartate carbamoyltransferase (ASPCT), EC 2.1.3.2
   L-Aspartate + Carbamoyl phosphate → N-Carbamoyl-L-aspartate + H+ + Phosphate  (cytosol)
   Genes: WP_078760484.1

10. Dihydroorotase (DHORTS), EC 3.5.2.3
   (S)-Dihydroorotate + H2O ⇌ N-Carbamoyl-L-aspartate + H+  (cytosol)
   Genes: WP_078760485.1

11. CTP synthase (glutamine) (CTPS2), EC 6.3.4.2
   ATP + L-Glutamine + H2O + UTP → ADP + CTP + L-Glutamate + 2 H+ + Phosphate  (cytosol)
   Genes: WP_078759866.1

12. Dihydoorotic acid dehydrogenase (quinone8) (DHORD2)
   (S)-Dihydroorotate + Ubiquinone-8 → Orotate + Ubiquinol-8  (cytosol)
   Genes: WP_078760334.1

13. Orotate phosphoribosyltransferase (ORPT), EC 2.4.2.10
   Orotidine 5'-phosphate + Diphosphate ⇌ Orotate + 5-Phospho-alpha-D-ribose 1-diphosphate  (cytosol)
   Genes: WP_078761825.1

14. Glutamine phosphoribosyldiphosphate amidotransferase (GLUPRT), EC 2.4.2.14
   L-Glutamine + H2O + 5-Phospho-alpha-D-ribose 1-diphosphate → L-Glutamate + Diphosphate + 5-Phospho-beta-D-ribosylamine  (cytosol)
   Genes: WP_078759909.1 or WP_078760663.1

15. Phosphoribosylglycinamide synthase (PRAGSr), EC 6.3.4.13
   ATP + Glycine + 5-Phospho-beta-D-ribosylamine ⇌ ADP + N1-(5-Phospho-D-ribosyl)glycinamide + H+ + Phosphate  (cytosol)
   Genes: WP_078761829.1

16. Dihydroorotic acid (menaquinone-8) (DHORD5)
   (S)-Dihydroorotate + Menaquinone 8 → Menaquinol 8 + Orotate  (cytosol)
   Genes: WP_078760334.1 or (WP_078760488.1 and WP_078760489.1)

17. IMP dehydrogenase (IMPD), EC 1.1.1.205
   H2O + IMP + NAD+ → H+ + NADH + Xanthosine 5'-phosphate  (cytosol)
   Genes: WP_078759653.1 or WP_078762980.1 or WP_078764147.1 or (WP_078761562.1 and WP_078764147.1 and WP_078764148.1)

18. GMP synthase (GMPS2), EC 6.3.5.2
   ATP + L-Glutamine + H2O + Xanthosine 5'-phosphate → AMP + L-Glutamate + GMP + 2 H+ + Diphosphate  (cytosol)
   Genes: WP_078764137.1

19. Orotidine-5'-phosphate decarboxylase (OMPDC), EC 4.1.1.23
   H+ + Orotidine 5'-phosphate → CO2 + UMP  (cytosol)
   Genes: WP_078760490.1

20. Phosphoribosylaminoimidazolesuccinocarboxamide synthase (PRASCSi), EC 6.3.2.6
   5-amino-1-(5-phospho-D-ribosyl)imidazole-4-carboxylate + L-Aspartate + ATP → (S)-2-[5-Amino-1-(5-phospho-D-ribosyl)imidazole-4-carboxamido]succinate + ADP + H+ + Phosphate  (cytosol)
   Genes: WP_078761833.1

Genes: WP_078761831.1, WP_078761828.1, WP_078761698.1, WP_078760484.1, WP_078759866.1, WP_078760334.1, WP_078760488.1, WP_078760489.1, WP_078760485.1, WP_078761699.1, WP_078759909.1, WP_078760663.1, WP_078764137.1, WP_078759653.1, WP_078762980.1, WP_078764147.1, WP_078761562.1, WP_078764148.1, WP_078760490.1, WP_078761825.1, WP_078761829.1, WP_078760664.1, WP_078761833.1, WP_078760747.1, WP_078760749.1